Polyketide sugar unit biosynthesis - Oleiharenicola sp. Vm1
KEGG pathway olv00523
Organism: Oleiharenicola sp. Vm1 (Prokaryotes > Bacteria > Verrucomicrobiota > Oleiharenicola)
The steps and any description are KEGG's general ones. This genome's genes are matched to them by orthology.
Only part of this genome's gene assignments is listed here.
Class: Metabolism > Metabolism of terpenoids and polyketides

Reactions
* dTDP-glucose => dTDP-4-oxo-6-deoxy-D-glucose. dTDP-glucose <=> dTDP-4-oxo-6-deoxy-D-glucose + H2O (R06513, EC 4.2.1.46). Catalysed by dTDP-glucose 4,6-dehydratase: rfbB (ACMYLB_19015).
* dTDP-3-oxo-4,6-dideoxy-D-glucose => dTDP-3-amino-3,4,6-trideoxy-D-glucose. dTDP-3-oxo-4,6-dideoxy-D-glucose + L-Glutamate <=> dTDP-3-amino-3,4,6-trideoxy-D-glucose + 2-Oxoglutarate (R06426, EC 2.6.1.106). Catalysed by dTDP-3-amino-3,4,6-trideoxy-alpha-D-glucose transaminase: ACMYLB_18780.
